Protein homeostasis > ubiquitin-proteasome system > 26S proteasome > 20S core particle > beta-type components > component beta type-3
Petunia axillaris, MapMan bin assignment (PLAZA 5.0)

Identifier: 19.2.5.1.2.3
Parent bin: Protein homeostasis > ubiquitin-proteasome system > 26S proteasome > 20S core particle > beta-type components

Genes assigned to this bin (2):
- Peaxi162Scf00156g00512
- Peaxi162Scf00842g00320
